Organism: Paraburkholderia monticola. Proteins placed by automatic annotation (unreviewed entries).

Sub-pathway: (S)-ureidoglycolate from allantoate (aminidohydrolase route)
Step 1 of 1: allantoicase (EC 3.5.3.4). Genes: alc (CI15_18890, A0A149PN64), alc (CI15_04450, A0A149PZS4)
  allantoate + H2O = (S)-ureidoglycolate + urea [RHEA:11016]

Not placed at a step:
Member: ureidoglycolate lyase (EC 4.3.2.3). Genes: allA (CI15_18895, A0A149PNP9), allA (CI15_04445, A0A149PZL2)
  (S)-ureidoglycolate = urea + glyoxylate [RHEA:11304]

Pathway: (S)-allantoin degradation (nitrogen metabolism) in Paraburkholderia monticola.
